Adenosylcobalamin biosynthesis in Sulfitobacter sediminilitoris

Class: Cofactor biosynthesis. Proteins placed by automatic annotation (unreviewed entries).

Sub-pathway: cob(II)yrinate a,c-diamide from precorrin-2 (aerobic route)
Step 9 of 10: hydrogenobyrinic acid a,c-diamide synthase (glutamine-hydrolyzing) (EC 6.3.5.9). Genes: cobB (GV827_03070, A0A6P0CAK1)
  hydrogenobyrinate + 2 L-glutamine + 2 ATP + 2 H2O = hydrogenobyrinate a,c-diamide + 2 L-glutamate + 2 ADP + 2 phosphate + 2 H(+) [RHEA:12544]

Sub-pathway: adenosylcobalamin from cob(II)yrinate a,c-diamide
Step 2 of 7: corrinoid adenosyltransferase (EC 2.5.1.17). Genes: GV827_11445 (A0A6P0CCX5)
  2 cob(II)yrinate a,c diamide + reduced [electron-transfer flavoprotein] + 2 ATP = 2 adenosylcob(III)yrinate a,c-diamide + 2 triphosphate + oxidized [electron-transfer flavoprotein] + 3 H(+) [RHEA:11528]
  2 cob(II)alamin + reduced [electron-transfer flavoprotein] + 2 ATP = 2 adenosylcob(III)alamin + 2 triphosphate + oxidized [electron-transfer flavoprotein] + 3 H(+) [RHEA:28671]
Step 2 of 7: corrinoid adenosyltransferase (EC 2.5.1.17). Genes: cobO (GV827_04700, A0A6P0C6G0)
  2 cob(II)alamin + reduced [electron-transfer flavoprotein] + 2 ATP = 2 adenosylcob(III)alamin + 2 triphosphate + oxidized [electron-transfer flavoprotein] + 3 H(+) [RHEA:28671]
  2 cob(II)yrinate a,c diamide + reduced [electron-transfer flavoprotein] + 2 ATP = 2 adenosylcob(III)yrinate a,c-diamide + 2 triphosphate + oxidized [electron-transfer flavoprotein] + 3 H(+) [RHEA:11528]
Step 5 of 7: adenosylcobinamide-phosphate guanylyltransferase (EC 2.7.7.62); adenosylcobinamide kinase (EC 2.7.1.156). Genes: cobU (GV827_10480, A0A6P0CAD7)
  adenosylcob(III)inamide phosphate + GTP + H(+) = adenosylcob(III)inamide-GDP + diphosphate [RHEA:22712]
  adenosylcob(III)inamide + GTP = adenosylcob(III)inamide phosphate + GDP + H(+) [RHEA:15765]
  adenosylcob(III)inamide + ATP = adenosylcob(III)inamide phosphate + ADP + H(+) [RHEA:15769]
Step 7 of 7: adenosylcobinamide-GDP ribazoletransferase (EC 2.7.8.26). Genes: cobS (GV827_19585, A0A6P0CH14)
  alpha-ribazole + adenosylcob(III)inamide-GDP = adenosylcob(III)alamin + GMP + H(+) [RHEA:16049]
  alpha-ribazole 5'-phosphate + adenosylcob(III)inamide-GDP = adenosylcob(III)alamin 5'-phosphate + GMP + H(+) [RHEA:23560]

Not placed at a step:
Other members. Genes: GV827_00685 (A0A6P0C4Z3), cobJ (GV827_03095, A0A6P0C5E7), GV827_03105 (A0A6P0C5G2), cbiE (GV827_03085, A0A6P0C6B9), GV827_03100 (A0A6P0C7J6), cobM (GV827_03075, A0A6P0C846), GV827_03090 (A0A6P0C8B9), cobD (GV827_11670, A0A6P0CA13), cobQ (GV827_17650, A0A6P0CI94)
